# Insig1
Organism: Rattus norvegicus (translated from human by orthology)
Evidence: text mining, prediction, high-throughput screens or automatic expansion of pathway diagrams; not curated as such by hand
Identifier: Q08755
Protein name: Insulin-induced gene 1 protein

Text-mined or predicted regulation:
1. Atp5f1a (ATP synthase F(1) complex subunit alpha, mitochondrial) acts on Insig1 [Sparser; PMID 30733434]
2. A6HC66 regulates transcription of Insig1 [ARACNe-GTEx, HTRIdb, PAZAR, DoRothEA confidence D; PMID 19828020]
3. Transcription factors without a cited paper, each regulates transcription of Insig1: A6IBW0, E2f6, Fosl1 [ENCODE-proximal]; A6IHU9, Egr1, Ets1, Fos, Gata2, Gata3, Mitf, Tfap2c, Zfp263 [PAZAR, DoRothEA confidence D]; A6K2T4, A6K7B1, Cebpb [ENCODE-distal]; A6KC47 [PAZAR, ReMap, DoRothEA confidence B]; Foxa1 [ENCODE-distal, PAZAR, DoRothEA confidence D]; Nfya, Nfyb, Nr5a2, Smad5, Tfdp1, Usf2 [ReMap, DoRothEA confidence D]